PWY-8443 in Enterocloster clostridioformis
Subsystem of YL32 (AGStecher/OMM12-Resource), a genome-scale metabolic model of Enterocloster clostridioformis. It holds 3 reactions and 4 genes.

1. L-serine ammonia-lyase (rxn00165_c0), EC 4.3.1.17, 4.2.1.13
   L-Serine -> Pyruvate + NH3  (cytosol)
   Genes: QQR01117_1
   KEGG R00220, R00223; MetaNetX MNXR104339

2. alanine racemase (rxn00283_c0), EC 5.1.1.10, 5.1.1.1
   L-Alanine <-> D-Alanine  (cytosol)
   Genes: QQR00948_1 or QQR03964_1
   KEGG R00401; MetaNetX MNXR95693

3. L-threonine ammonia-lyase (2-oxobutanoate-forming) (rxn00737_c0), EC 4.3.1.19, 4.2.1.16
   L-Threonine -> NH3 + 2-Oxobutyrate  (cytosol)
   Genes: QQR00642_1
   KEGG R00996; MetaNetX MNXR104714